Aromatic Compound degradation in Xylophilus ampelinus CCH5 B3
Subsystem of EMBL GEMs Xylophilus ampelinus CCH5 B3, a genome-scale metabolic model of Xylophilus ampelinus CCH5 B3. It holds 4 reactions and 3 genes.
The model file names no subsystems; reactions are grouped by the subsystem or pathway that their identifiers have in BiGG, VMH, KEGG or MetaCyc, so a group may be only a fragment of its pathway.

1. Benzoate CoA ligase, EC 6.2.1.25
   ATP + CoA + 4 H+ + Benzoate → AMP + Diphosphate + Benzoyl-CoA  (cytosol)
   Genes: WP_066119926.1

2. Benzoylsuccinyl-CoA thiolase
   CoA + 4 H+ + O-Succinylbenzoyl-CoA ⇌ Succinyl-CoA + Benzoyl-CoA  (cytosol)
   Genes: WP_066113220.1 and WP_066117670.1

3. 4-hydroxybenzoate--coenzyme A ligase, EC 6.2.1.27
   4-Hydroxybenzoate + ATP + CoA → AMP + Diphosphate + 4 hydroxybenoyl CoA  (cytosol)
   Genes: WP_066119926.1

4. 4-hydroxybenzoylCoA reducatse
   6 H+ + 4 hydroxybenoyl CoA + Ferredoxin (reduced form 4:2) → H2O + Benzoyl-CoA + Ferredoxin (oxidized form 4:2)  (cytosol)